Pathway: RNA polymerase - Bacillus stercoris
KEGG pathway bstr03020
Organism: Bacillus stercoris (Prokaryotes > Bacteria > Bacilli > Bacillus)
Genes are placed on KEGG's reference pathway by orthology. The organism may not use every step.
Class: Genetic Information Processing > Transcription

Genes:
* rpoB (QI003_00680): DNA-directed RNA polymerase subunit beta [K03043; EC 2.7.7.6]
* rpoC (QI003_00685): DNA-directed RNA polymerase subunit beta' [K03046; EC 2.7.7.6]
* rpoA (QI003_00865): DNA-directed RNA polymerase subunit alpha [K03040; EC 2.7.7.6]
* rpoZ (QI003_08445): DNA-directed RNA polymerase subunit omega [K03060; EC 2.7.7.6]
* rpoZ (QI003_11870): DNA-directed RNA polymerase subunit omega [K03060; EC 2.7.7.6]
* rpoE (QI003_22080): DNA-directed RNA polymerase subunit delta [K03048]
